RNA biosynthesis > RNA polymerase II-dependent transcription > transcription co-activation > MEDIATOR complex > regulatory kinase module > component MED13
Capsicum annuum, MapMan bin assignment (PLAZA 5.0)

Identifier: 15.3.4.4.4.2
Parent bin: RNA biosynthesis > RNA polymerase II-dependent transcription > transcription co-activation > MEDIATOR complex > regulatory kinase module

Genes assigned to this bin (4):
CAN.G1237.22, CAN.G1237.43, CAN.G1237.46, CAN.G1248.23
